Teichoic acid biosynthesis - Gamma proteobacterium HdN1
KEGG pathway gpb00552
Organism: Gamma proteobacterium HdN1 (Prokaryotes > Bacteria > other Gammaproteobacteria > unclassified Gammaproteobacteria)
Projected from a reference pathway through KEGG orthologs, so not all of it need apply to this organism.
Class: Metabolism > Glycan biosynthesis and metabolism

[Reactions]
- di-trans,poly-cis-Undecaprenyl diphosphate => di-trans,poly-cis-Undecaprenyl phosphate. di-trans,poly-cis-Undecaprenyl diphosphate + H2O <=> di-trans,poly-cis-Undecaprenyl phosphate + Orthophosphate (R05627, EC 3.6.1.27). Catalysed by undecaprenyl-diphosphatase: uppP (HDN1F_30640).
- UDP-N-acetyl-D-glucosamine + di-trans,poly-cis-Undecaprenyl phosphate => N-Acetyl-alpha-D-glucosaminyl-diphospho-ditrans,octacis-undecaprenol. UDP-N-acetyl-D-glucosamine + di-trans,poly-cis-Undecaprenyl phosphate <=> N-Acetyl-alpha-D-glucosaminyl-diphospho-ditrans,octacis-undecaprenol + UMP (R12859, EC 2.7.8.33). Catalysed by UDP-GlcNAc:undecaprenyl-phosphate/decaprenyl-phosphate GlcNAc-1-phosphate transferase: rfe (HDN1F_10480).
- N-Acetyl-alpha-D-glucosaminyl-diphospho-ditrans,octacis-undecaprenol + UDP-N-acetyl-D-mannosamine => N-Acetyl-beta-D-mannosaminyl-(1->4)-N-acetyl-alpha-D-glucosaminyl-diphospho-ditrans,octacis-undecaprenol. UDP-N-acetyl-D-mannosamine + N-Acetyl-alpha-D-glucosaminyl-diphospho-ditrans,octacis-undecaprenol <=> N-Acetyl-beta-D-mannosaminyl-(1->4)-N-acetyl-alpha-D-glucosaminyl-diphospho-ditrans,octacis-undecaprenol + UDP (R06129, EC 2.4.1.187). Catalysed by N-acetylglucosaminyldiphosphoundecaprenol N-acetyl-beta-D-mannosaminyltransferase: HDN1F_14440.
- UDP-N-acetyl-alpha-D-glucosamine => UDP-2-acetamido-4-dehydro-2,6-dideoxyglucose. UDP-N-acetyl-alpha-D-glucosamine <=> UDP-2-acetamido-4-dehydro-2,6-dideoxyglucose + H2O (R10266, EC 4.2.1.135). Catalysed by UDP-N-acetylglucosamine 4,6-dehydratase: wbiI (HDN1F_10500).
